Protein biosynthesis > translation elongation > eEF2 mRNA-translocation factor activity
Lotus japonicus, MapMan bin assignment (PLAZA 5.0)

Identifier: 17.5.2
Parent bin: Protein biosynthesis > translation elongation
Child terms with annotated genes: Protein biosynthesis > translation elongation > eEF2 mRNA-translocation factor activity > mRNA-translocation factor (eEF2) (4); Protein biosynthesis > translation elongation > eEF2 mRNA-translocation factor activity > regulatory eEF2 diphthamide-modification (11)

Protein biosynthesis > translation elongation > eEF2 mRNA-translocation factor activity > mRNA-translocation factor (eEF2) (4):
Lj1g0011461 Lj3g0003556 Lj3g0024153 Lj3g0024642

Protein biosynthesis > translation elongation > eEF2 mRNA-translocation factor activity > regulatory eEF2 diphthamide-modification (11):
- Lj1g0014139
- Lj1g0022218
- Lj1g0002754
- Lj1g0021003
- LjContig00222g0011935
- Lj5g0000481
- LjContig00081g0017630
- Lj3g0025626
- Lj3g0001779
- Lj5g0025545
- Lj2g0024445
